Biotin biosynthesis in Pyrococcus abyssi GE5

Class: Cofactor biosynthesis. Proteins placed by automatic annotation (unreviewed entries).

Member: 8-amino-7-oxononanoate synthase (EC 2.3.1.47). Genes: PAB1244 (Q9UY32)
  6-carboxyhexanoyl-[ACP] + L-alanine + H(+) = (8S)-8-amino-7-oxononanoate + holo-[ACP] + CO2 [RHEA:42288]
